Hexose metabolism in Treponema primitia ZAS-2

Class: Carbohydrate metabolism. Proteins placed by automatic annotation (unreviewed entries).

Member: aldose 1-epimerase (EC 5.1.3.3). Genes: TREPR_2660 (F5YR74)
  alpha-D-glucose = beta-D-glucose [RHEA:10264]
